CDP-diacylglycerol biosynthesis in Paramagnetospirillum marisnigri

Class: Phospholipid metabolism. Proteins placed by automatic annotation (unreviewed entries).

Sub-pathway: CDP-diacylglycerol from sn-glycerol 3-phosphate
Step 3 of 3: phosphatidate cytidylyltransferase (EC 2.7.7.41). Genes: A6A04_08705 (A0A178M5C0)
  a 1,2-diacyl-sn-glycero-3-phosphate + CTP + H(+) = a CDP-1,2-diacyl-sn-glycerol + diphosphate [RHEA:16229]
